Reactions with no subsystem in Xenorhabdus doucetiae FRM16
Subsystem of EMBL GEMs Xenorhabdus doucetiae FRM16, a genome-scale metabolic model of Xenorhabdus doucetiae FRM16. It holds 14 reactions and 10 genes.

1. 4 carboxymuconolactone decarboxylase, EC 4.1.1.44
   4-Carboxymuconolactone → CO2 + H+ + 5-Oxo-4,5-dihydrofuran-2-acetate  (cytosol)

2. Flavodoxin reductase (NADPH), EC 1.19.1.1, 1.19.1.
   H+ + Nicotinamide adenine dinucleotide phosphate - reduced + Flavodoxin (oxidized) - obsolete → Nicotinamide adenine dinucleotide phosphate + Flavodoxin (reduced) - obsolete  (cytosol)
   Genes: (WP_045967952.1 and WP_045969579.1) or (WP_045967952.1 and WP_045973622.1)

3. Glutaredoxin reductase, EC 1.8.4.2
   Glutaredoxin (oxidized) + 2 Reduced glutathione → Glutaredoxin (reduced) + Oxidized glutathione  (cytosol)
   Genes: WP_045969913.1 or WP_045970364.1

4. SCYSSL
   2 Reduced glutathione + S-Sulfo-L-cysteine ⇌ L-Cysteine + Oxidized glutathione + H+ + Sulfite  (cytosol)

5. Biomass reaction
   0.000215957 10-Formyltetrahydrofolate + 0.497466 L-Alanine + 0.000215957 S-Adenosyl-L-methionine + 0.286451 L-Arginine + 0.233442 L-Asparagine + 0.233442 L-Aspartate + 52.4155 ATP + 0.00504062 Calcium + 0.00504062 Chloride + 0.000557809 Coenzyme A + 9.68419e-05 Co2+ + 0.129292 CTP + 0.000686609 Cu2+ + 0.0886878 L-Cysteine + 0.0253397 DATP + 0.0261638 DCTP + 0.0261638 DGTP + 0.0253397 DTTP + 0.000215957 Flavin adenine dinucleotide oxidized + 0.00650293 Fe2+ + 0.00756142 Fe3+ + 0.254849 L-Glutamine + 0.254849 L-Glutamate + 0.59329 Glycine + 0.208303 GTP + 47.0666 H2O + 0.0917461 L-Histidine + 0.281354 L-Isoleucine + 0.189029 Potassium + 0.436303 L-Leucine + 0.332324 L-Lysine + 0.148832 L-Methionine + 0.00840103 Magnesium + 0.000215957 5,10-Methylenetetrahydrofolate + 0.000669178 Mn2+ + 9.68419e-05 Menaquinol 8 + 0.00177318 Nicotinamide adenine dinucleotide + 0.000432883 Nicotinamide adenine dinucleotide phosphate + 0.179414 L-Phenylalanine + 0.214074 L-Proline + 0.000215957 Pyridoxal 5'-phosphate + 0.000215957 Riboflavin + 0.208977 L-Serine + 0.004201 Sulfate + 0.000215957 5,6,7,8-Tetrahydrofolate + 0.000215957 Thiamine diphosphate + 0.245675 L-Threonine + 0.0550478 L-Tryptophan + 0.133541 L-Tyrosine + 0.0968419 Undecaprenyl-diphospho-N-acetylmuramoyl-(N-acetylglucosamine)-L-ala-D-glu-meso-2,6-diaminopimeloyl-D-ala-D-ala + 0.139553 UTP + 0.409798 L-Valine + 0.000330231 Zinc → 52.2462 ADP + 52.2462 H+ + 52.242 Phosphate + 0.749462 Diphosphate  (cytosol)

6. Acetohydroxy acid isomeroreductase, EC 1.1.1.86
   (S)-2-Acetolactate + H+ + Nicotinamide adenine dinucleotide phosphate - reduced → (R)-2,3-Dihydroxy-3-methylbutanoate + Nicotinamide adenine dinucleotide phosphate  (cytosol)
   Genes: WP_045968118.1

7. 3-ketoacyl-CoA thiolase, EC 2.3.1.9
   3-Oxohexanoyl-CoA + Coenzyme A → Acetyl-CoA + Butanoyl-CoA  (cytosol)
   Genes: WP_045971486.1 or WP_045972334.1

8. 3-ketoacyl-CoA thiolase, EC 2.3.1.9
   3-Oxooctanoyl-CoA + Coenzyme A → Acetyl-CoA + Hexanoyl-CoA (n-C6:0CoA)  (cytosol)
   Genes: WP_045971486.1 or WP_045972334.1

9. 3-ketoacyl-CoA thiolase, EC 2.3.1.9
   3-Oxodecanoyl-CoA + Coenzyme A → Acetyl-CoA + Octanoyl-CoA (n-C8:0CoA)  (cytosol)
   Genes: WP_045971486.1 or WP_045972334.1

10. 3-ketoacyl-CoA thiolase, EC 2.3.1.9
   3-Oxododecanoyl-CoA + Coenzyme A → Acetyl-CoA + Decanoyl-CoA (n-C10:0CoA)  (cytosol)
   Genes: WP_045971486.1 or WP_045972334.1

11. 3-ketoacyl-CoA thiolase, EC 2.3.1.9
   3-Oxotetradecanoyl-CoA + Coenzyme A → Acetyl-CoA + Dodecanoyl-CoA (n-C12:0CoA)  (cytosol)
   Genes: WP_045971486.1 or WP_045972334.1

12. 3-ketoacyl-CoA thiolase, EC 2.3.1.9
   3-Oxohexadecanoyl-CoA + Coenzyme A → Acetyl-CoA + Tetradecanoyl-CoA (n-C14:0CoA)  (cytosol)
   Genes: WP_045971486.1 or WP_045972334.1

13. Phosphoglycerate kinase
   3-Phospho-D-glyceroyl phosphate + ADP ⇌ 3-Phospho-D-glycerate + ATP  (cytosol)
   Genes: WP_045969119.1

14. Phosphonate hydrogenase (periplasm)
   H2O + Phosphonate → H2 + Phosphate  (periplasm)
   Genes: WP_045968570.1